Vibrio cholerae PanChol
=======================

Carbohydrate-active enzymes of this genome, by CAZy family (locus or protein name [GenBank protein]).
Taxonomy ID: 666
Lineage: cellular organisms; Bacteria; Pseudomonadati; Pseudomonadota; Gammaproteobacteria; Vibrionales; Vibrionaceae; Vibrio
Glycoside Hydrolases (GH) in 35 proteins; GlycosylTransferases (GT) in 23 proteins; Polysaccharide Lyases (PL) in 1 proteins; Carbohydrate Esterases (CE) in 5 proteins; Auxiliary Activitys (AA) in 2 proteins; Carbohydrate-Binding Modules (CBM) in 19 proteins

GH1
  LZM82_06445 [UIO89614.1]
GH3
  LZM82_10360 (NagZ) [UIO87893.1]
GH4
  LZM82_07570 [UIO87377.1]
GH9
  LZM82_11120 [UIO88030.1]
GH13
  LZM82_15635 [UIO90687.1]
  LZM82_18405 [UIO90256.1]
  LZM82_09335 (TreC) [UIO87703.1]
GH18+CBM5
  LZM82_08570 [UIO89778.1]
  LZM82_14325 [UIO90438.1]
GH19+CBM5
  LZM82_09995 [UIO87828.1]
GH20
  LZM82_11130 [UIO88032.1]
  LZM82_03270 [UIO89035.1]
GH23
  LZM82_10325 (SltY) [UIO87886.1]
  LZM82_11860 (MltC) [UIO88164.1]
  LZM82_09540 (MltF) [UIO87743.1]
GH23+CBM50+CBM50+CBM50
  LZM82_03180 [UIO89018.1]
GH32
  LZM82_16535 [UIO89950.1]
GH36
  LZM82_05800 (fragment) [UIO89495.1]
  LZM82_05795 (fragment) [UIO89494.1]
GH73
  LZM82_03400 (FlgJ) [UIO89060.1]
GH77
  LZM82_14385 (MalQ) [UIO90449.1]
GH94
  LZM82_11135 [UIO88033.1]
GH102
  LZM82_02815 (MltA) [UIO88949.1]
GH103
  LZM82_04560 [UIO89261.1]
GH186
  LZM82_07550 [UIO87374.1]
GHnc
  LZM82_18390 [UIO90253.1]
  LZM82_10535 [UIO87926.1]
  LZM82_06905 [UIO87254.1]
  LZM82_04265 (MltG) [UIO89207.1]
  LZM82_09150 (RlpA) [UIO87670.1]
GT1
  LZM82_01995 [UIO88801.1]
GT2
  LZM82_07555 (MdoH) [UIO89767.1]
  LZM82_13125 [UIO88356.1]
GT4
  LZM82_12970 [UIO88327.1]
  LZM82_09255 (VpsI) [UIO87691.1]
  LZM82_09280 (VpsD) [UIO87696.1]
GT4+CE4
  LZM82_13055 [UIO88342.1]
GT5
  LZM82_05620 (GlgA) [UIO89460.1]
GT9
  LZM82_13070 (WaaF) [UIO88345.1]
  LZM82_13130 [UIO88357.1]
  LZM82_13120 [UIO88355.1]
GT19
  LZM82_03135 (LpxB) [UIO89009.1]
GT26
  LZM82_09245 (VpsK) [UIO87689.1]
GT28
  LZM82_02405 (MurG) [UIO88877.1]
GT30
  LZM82_13085 (WaaA) [UIO88348.1]
GT32
  LZM82_13080 [UIO88347.1]
GT35
  LZM82_14390 [UIO90450.1]
GT51
  LZM82_11195 (MrcB) [UIO88043.1]
  LZM82_01260 [UIO88671.1]
GT119
  LZM82_02400 (FtsW) [UIO88876.1]
  LZM82_09145 (MrdB) [UIO87669.1]
GT121
  LZM82_13065 [UIO88344.1]
GTnc
  LZM82_13075 (fragment) [UIO88346.1]
PLnc
  LZM82_09235 [UIO87687.1]
CE4+CBM12+CBM12
  LZM82_07590 (CoD) [UIO87381.1]
CE9
  LZM82_08940 (NagA) [UIO87628.1]
  LZM82_05375 (NagA) [UIO89414.1]
CE11
  LZM82_02430 (LpxC) [UIO88882.1]
AA10+CBM5
  LZM82_13830 [UIO90349.1]
AA10+CBM73
  LZM82_15840 (GbpA) [UIO90724.1]
CBM5+CBM73+GH18
  LZM82_04575 [UIO89264.1]
CBM5+GH18
  LZM82_16340 [UIO89915.1]
CBM40+GH33+CBMnc+GH33
  LZM82_05370 [UIO89413.1]
CBM48+GH13
  LZM82_14840 (GlgX) [UIO90537.1]
  LZM82_14380 (GlgB) [UIO90448.1]
CBM50
  LZM82_11530 (NlpD) [UIO88100.1]
  LZM82_00170 [UIO88476.1]
  LZM82_14195 [UIO90414.1]
  LZM82_14100 (ShyA) [UIO90395.1]
CBM50+CBM50+CBM50
  LZM82_12490 [UIO88254.1]